Organism: Marinitenerispora sediminis. Proteins placed by automatic annotation (unreviewed entries).

Sub-pathway: N(2)-acetyl-L-ornithine from L-glutamate
Step 1 of 4: amino-acid N-acetyltransferase (EC 2.3.1.1); glutamate N-acetyltransferase (EC 2.3.1.35). Genes: argJ (DEF24_08590, A0A368T7G1)
  L-glutamate + acetyl-CoA = N-acetyl-L-glutamate + CoA + H(+) [RHEA:24292]
  N(2)-acetyl-L-ornithine + L-glutamate = N-acetyl-L-glutamate + L-ornithine [RHEA:15349]
Step 2 of 4: acetylglutamate kinase (EC 2.7.2.8). Genes: argB (DEF24_08595, A0A368T790)
  N-acetyl-L-glutamate + ATP = N-acetyl-L-glutamyl 5-phosphate + ADP [RHEA:14629]
Step 3 of 4: N-acetyl-gamma-glutamyl-phosphate reductase (EC 1.2.1.38). Genes: argC (DEF24_08585, A0A368TAJ2)
  N-acetyl-L-glutamate 5-semialdehyde + phosphate + NADP(+) = N-acetyl-L-glutamyl 5-phosphate + NADPH + H(+) [RHEA:21588]
Step 4 of 4: acetylornithine transaminase (EC 2.6.1.11). Genes: argD (DEF24_08600, A0A368T7W3)
  N(2)-acetyl-L-ornithine + 2-oxoglutarate = N-acetyl-L-glutamate 5-semialdehyde + L-glutamate [RHEA:18049]

Sub-pathway: carbamoyl phosphate from bicarbonate
Step 1 of 1: carbamoyl-phosphate synthase (glutamine-hydrolyzing) (EC 6.3.5.5). Genes: carA (DEF24_00180, A0A368TCD1)
  hydrogencarbonate + L-glutamine + 2 ATP + H2O = carbamoyl phosphate + L-glutamate + 2 ADP + phosphate + 2 H(+) [RHEA:18633]
  L-glutamine + H2O = L-glutamate + NH4(+) [RHEA:15889]
Step 1 of 1: carbamoyl-phosphate synthase (glutamine-hydrolyzing) (EC 6.3.5.5); carbamoyl-phosphate synthase (ammonia) (EC 6.3.4.16). Genes: carB (DEF24_00175, A0A368TC53)
  hydrogencarbonate + L-glutamine + 2 ATP + H2O = carbamoyl phosphate + L-glutamate + 2 ADP + phosphate + 2 H(+) [RHEA:18633]
  hydrogencarbonate + NH4(+) + 2 ATP = carbamoyl phosphate + 2 ADP + phosphate + 2 H(+) [RHEA:18029]

Sub-pathway: L-arginine from L-ornithine and carbamoyl phosphate
Step 2 of 3: argininosuccinate synthase (EC 6.3.4.5). Genes: argG (DEF24_25515, A0A368SYM2), argG (DEF24_08615, A0A368T7G6)
  L-citrulline + L-aspartate + ATP = 2-(N(omega)-L-arginino)succinate + AMP + diphosphate + H(+) [RHEA:10932]
Step 3 of 3: argininosuccinate lyase (EC 4.3.2.1). Genes: argH (DEF24_08620, A0A368T799), argH (DEF24_04390, A0A368T9P9)
  2-(N(omega)-L-arginino)succinate = fumarate + L-arginine [RHEA:24020]

Not placed at a step:
Other members. Genes: argR (DEF24_08610, A0A368T7T7)

Pathway: L-arginine biosynthesis (amino-acid biosynthesis) in Marinitenerispora sediminis.
